# Secondary metabolism > phenolics > flavonoid biosynthesis > chalcones

Organism: Arabidopsis thaliana
Source: MapMan bin assignment (MapMan store resource 532)

Secondary metabolism > phenolics > flavonoid biosynthesis > chalcones > chalcone synthase activity (2):
TT4, AT1G23390

Identifier: 9.2.2.2
Parent bin: Secondary metabolism > phenolics > flavonoid biosynthesis
Child terms with annotated genes: Secondary metabolism > phenolics > flavonoid biosynthesis > chalcones > chalcone synthase activity (2)
